Organism: Eubacterium uniforme. Proteins placed by automatic annotation (unreviewed entries).

Sub-pathway: AMP from IMP
Step 1 of 2: adenylosuccinate synthase (EC 6.3.4.4). Genes: purA (SAMN02745111_01668, A0A1T4VV75)
  IMP + L-aspartate + GTP = N(6)-(1,2-dicarboxyethyl)-AMP + GDP + phosphate + 2 H(+) [RHEA:15753]
Step 2 of 2: adenylosuccinate lyase (EC 4.3.2.2). Genes: SAMN02745111_00968 (A0A1T4VIN8)
  (2S)-2-[5-amino-1-(5-phospho-beta-D-ribosyl)imidazole-4-carboxamido]succinate = 5-amino-1-(5-phospho-beta-D-ribosyl)imidazole-4-carboxamide + fumarate [RHEA:23920]
  N(6)-(1,2-dicarboxyethyl)-AMP = fumarate + AMP [RHEA:16853]

Pathway: AMP biosynthesis via de novo pathway (purine metabolism) in Eubacterium uniforme.
